One subsystem of Gut microbiome atlas model msp_0688, a genome-scale metabolic model of unclassified Lachnospiraceae (metagenomic species pangenome msp_0688): 11 reactions.
The model file names no subsystems; reactions are grouped by the subsystem or pathway that their identifiers have in BiGG, VMH, KEGG or MetaCyc, so a group may be only a fragment of its pathway.

reaction | equation | compartment | EC | gene rule | PMID
ATP:pyruvate,orthophosphate phosphotransferase | PPi + AMP + Phosphoenolpyruvate => ATP + Phosphate + Pyruvate + H+ | cytosol | 2.7.9.1 | - | -
Acetyl-CoA:formate C-acetyltransferase | CoA + Pyruvate => Acetyl-CoA + Formate | cytosol | 2.3.1.54 | - | -
(S)-Malate:NADP+ oxidoreductase(oxaloacetate-decarboxylating) | NAD + L-Malate <=> NADH + CO2 + Pyruvate | cytosol | 1.1.1.38, 1.1.1.39, 1.1.1.40, 4.1.1.3 | - | -
(S)-Malate:NADP+ oxidoreductase(oxaloacetate-decarboxylating) | NADP + L-Malate <=> NADPH + CO2 + Pyruvate | cytosol | 1.1.1.38, 1.1.1.39, 1.1.1.40, 4.1.1.3 | - | -
(R)-Lactate:NAD+ oxidoreductase | NADH + Pyruvate + H+ => NAD + D-Lactate | cytosol | 1.1.1.28 | - | -
Oxaloacetate carboxy-lyase | Oxaloacetate + H+ => CO2 + Pyruvate | cytosol | 4.1.1.3 | - | -
Acetyl adenylate:CoA ligase (AMP-forming) | CoA + Acetyl adenylate => AMP + Acetyl-CoA | cytosol | 6.2.1.1 | - | -
Acetate:CoA ligase (AMP-forming) | PPi + Acetyl adenylate => ATP + Acetate + H+ | cytosol | 6.2.1.1 | - | -
S-(2-Hydroxyacyl)glutathione hydrolase | H2O + (R)-S-Lactoylglutathione => GSH + H+ + D-Lactate | cytosol | 3.1.2.6 | - | -
NTP:pyruvate O2-phosphotransferase | Phosphoenolpyruvate + NDP => Pyruvate + NTP | cytosol | 2.7.1.40 | - | -
(R)-S-Lactoylglutathione methylglyoxal-lyase (isomerizing) | (R)-S-Lactoylglutathione => GSH + 2-Oxopropanal | cytosol | 4.4.1.5 | - | -

Subsystem: Pyruvate metabolism